Pathway: Glycosaminoglycan biosynthesis - keratan sulfate - Pseudophryne corroboree (corroboree frog)
KEGG pathway pcob00533
Organism: Pseudophryne corroboree (corroboree frog) (Eukaryotes > Animals > Amphibians > Anura)
Projected from a reference pathway through KEGG orthologs, so not all of it need apply to this organism.
Class: Metabolism > Glycan biosynthesis and metabolism

Keratan sulfate (KS) is a glycosaminoglycan with the basic disaccharide unit of N-acetyllactosamine, Gal(b1-4)GlcNAc(b1-3), with sulfate esters at C-6 of GlcNAc and Gal residues. There are two types of KS distinguished by the protein linkage: type I for N-linked via the N-glycan core structure and type II for O-linked via the O-glycan core 2 structure.

## Genes
  FUT8 (134981015): glycoprotein 6-alpha-L-fucosyltransferase [K00717; EC 2.4.1.68]
  B3GNT2 (134910443): N-acetyllactosaminide beta-1,3-N-acetylglucosaminyltransferase [K00741; EC 2.4.1.149]
  ST3GAL3 (134957436): N-acetyllactosaminide alpha-2,3-sialyltransferase (sialyltransferase 6) [K00781; EC 2.4.3.6]
  CHST1 (134968820): keratan sulfate 6-sulfotransferase 1 [K01022; EC 2.8.2.21]
  ST3GAL2 (134969731): beta-galactoside alpha-2,3-sialyltransferase (sialyltransferase 4B) [K03368; EC 2.4.3.2, 2.4.3.4]
  CHST2 (134909279): carbohydrate 6-sulfotransferase 2 [K04745; EC 2.8.2.-]
  B4GALT2 (134957506): beta-1,4-galactosyltransferase 2 [K07967; EC 2.4.1.22, 2.4.1.90, 2.4.1.38, 2.4.1.-]
  134965879: beta-1,4-galactosyltransferase 3 [K07968; EC 2.4.1.90, 2.4.1.38, 2.4.1.-]
